A KEGG organism pathway
Organism: Enterobacter quasiroggenkampii (Prokaryotes > Bacteria > Enterobacteria > Enterobacter)
Projected from a reference pathway through KEGG orthologs, so not all of it need apply to this organism.

[Interactions and regulation (reference wiring, genes placed by orthology)]
  C18G peptide activates phoQ.
  phoQ activates phoP.
  phoP induces expression of pagP, arnB, arnC, arnA, arnD, arnT, arnE and arnF.
  pmrB activates pmrA.
  pmrA induces expression of arnB, arnC, arnA, arnD, arnT, arnE, arnF and eptA.
  sapA binds sapB.
  sapD binds sapB.
  sapF binds sapC.
  nlpE activates cpxA.
  cpxA activates cpxR.
  cpxR induces expression of amiB/amiA/amiC, ldtB group (ldtB, ldtA, OM418_08355 [ldtA_B_C_E], OM418_09165 [ldtA_B_C_E]), degP, dsbA, ppiA and marA.
  marA induces expression of acrA/OM418_05360 [acrA], acrB/OM418_05365 [acrB] and tolC.
  acrA/OM418_05360 [acrA] binds acrB/OM418_05365 [acrB].
  The complex of acrA/OM418_05360 [acrA] + acrB/OM418_05365 [acrB] binds tolC.
  lpxA activates KDO2-lipid A.
  OM418_07630 [dltD] binds OM418_07625 [dltB].
  OM418_07615 [dltC] binds D-Alanine.

[Genes]
  phoQ (OM418_08440): two-component system sensor histidine kinase PhoQ [K07637; EC 2.7.13.3]
  phoP (OM418_08445): two-component system response regulator PhoP [K07660]
  eptB (OM418_00925): kdo(2)-lipid A phosphoethanolamine 7''-transferase [K12975; EC 2.7.8.42]
  pagP (OM418_05790): lipid IV(A) palmitoyltransferase PagP [K12973; EC 2.3.1.251]
  pagP (OM418_14100): lipid IV(A) palmitoyltransferase PagP [K12973; EC 2.3.1.251]
  arnB (OM418_20895): UDP-4-amino-4-deoxy-L-arabinose aminotransferase [K07806; EC 2.6.1.87]
  arnC (OM418_20890): undecaprenyl-phosphate 4-deoxy-4-formamido-L-arabinose transferase [K10012; EC 2.4.2.53]
  arnA (OM418_20885): bifunctional UDP-4-amino-4-deoxy-L-arabinose formyltransferase/UDP-glucuronic acid oxidase ArnA [K10011; EC 2.1.2.13, 1.1.1.305]
  arnD (OM418_20880): 4-deoxy-4-formamido-L-arabinose-phosphoundecaprenol deformylase [K13014; EC 3.5.1.-]
  arnT (OM418_20875): lipid IV(A) 4-amino-4-deoxy-L-arabinosyltransferase [K07264; EC 2.4.2.43]
  arnE (OM418_20870): 4-amino-4-deoxy-L-arabinose-phosphoundecaprenol flippase subunit ArnE [K12962]
  arnF (OM418_20865): 4-amino-4-deoxy-L-arabinose-phosphoundecaprenol flippase subunit ArnF [K12963]
  pmrB (OM418_19680): two-component system sensor histidine kinase PmrB [K07643; EC 2.7.13.3]
  pmrA (OM418_19675): two-component system response regulator PmrA [K07771]
  eptA (OM418_09340): phosphoethanolamine transferase EptA [K03760; EC 2.7.8.43]
  sapA (OM418_12145): peptide ABC transporter substrate-binding protein SapA [K19226]
  sapB (OM418_12150): putrescine ABC transporter permease SapB [K19227]
  sapC (OM418_12155): peptide ABC transporter permease SapC [K19228]
  sapD (OM418_12160): peptide ABC transporter ATP-binding protein SapD [K19229]
  sapF (OM418_12165): peptide ABC transporter ATP-binding protein SapF [K19230]
  nlpE (OM418_04065): envelope stress response activation lipoprotein NlpE [K06079]
  cpxA (OM418_21820): envelope stress sensor histidine kinase CpxA [K07640; EC 2.7.13.3]
  cpxR (OM418_21815): envelope stress response regulator transcription factor CpxR [K07662]
  amiB (OM418_02015): N-acetylmuramoyl-L-alanine amidase AmiB [K01448; EC 3.5.1.28]
  amiA (OM418_16005): N-acetylmuramoyl-L-alanine amidase AmiA [K01448; EC 3.5.1.28]
  amiC (OM418_17715): N-acetylmuramoyl-L-alanine amidase AmiC [K01448; EC 3.5.1.28]
  ldtB (OM418_06670): L,D-transpeptidase [K19236]
  OM418_08355: L,D-transpeptidase family protein [K19236]
  OM418_09165: L,D-transpeptidase family protein [K19236]
  ldtA (OM418_14070): L,D-transpeptidase [K19236]
  degP (OM418_03915): serine endoprotease DegP [K04771; EC 3.4.21.107]
  dsbA (OM418_22025): thiol:disulfide interchange protein DsbA [K03673; EC 1.8.4.15]
  ppiA (OM418_20575): peptidylprolyl isomerase A [K03767; EC 5.2.1.8]
  marA (OM418_10875): MDR efflux pump AcrAB transcriptional activator MarA [K13632]
  acrA (OM418_04995): multidrug efflux RND transporter periplasmic adaptor subunit AcrA [K03585]
  OM418_05360: efflux RND transporter periplasmic adaptor subunit [K03585]
  acrB (OM418_04990): multidrug efflux RND transporter permease subunit AcrB [K18138]
  OM418_05365: efflux RND transporter permease subunit [K18138]
  tolC (OM418_18825): outer membrane channel protein TolC [K12340]
  lpxA (OM418_04005): acyl-ACP--UDP-N-acetylglucosamine O-acyltransferase [K00677; EC 2.3.1.129]
  OM418_07620: AMP-binding protein [K03367; EC 6.1.1.13]
  OM418_07625: membrane-bound O-acyltransferase [K03739]
  OM418_07615: acyl carrier protein [K14188; EC 6.1.1.13]
  OM418_07630: D-alanyl-lipoteichoic acid biosynthesis protein DltD [K03740]

Name of this pathway: Cationic antimicrobial peptide (CAMP) resistance - Enterobacter quasiroggenkampii
KEGG pathway equ01503
Class: Human Diseases > Drug resistance: antimicrobial
